Selenocysteinyl-tRNA(Sec) biosynthesis in Loigolactobacillus coryniformis subsp. torquens DSM 20004 = KCTC 3535

Class: Aminoacyl-tRNA biosynthesis. Proteins placed by automatic annotation (unreviewed entries).

Sub-pathway: L-seryl-tRNA(Sec) from L-serine and tRNA(Sec)
Step 1 of 1: serine--tRNA ligase (EC 6.1.1.11). Genes: serS (LC20004_10450, A0A2D1KQB7)
  tRNA(Ser) + L-serine + ATP = L-seryl-tRNA(Ser) + AMP + diphosphate + H(+) [RHEA:12292]
  tRNA(Sec) + L-serine + ATP = L-seryl-tRNA(Sec) + AMP + diphosphate + H(+) [RHEA:42580]
Step 1 of 1: serine--tRNA ligase (EC 6.1.1.11). Genes: serS (LC20004_13885, A0A2D1KS44)
  tRNA(Sec) + L-serine + ATP = L-seryl-tRNA(Sec) + AMP + diphosphate + H(+) [RHEA:42580]
  tRNA(Ser) + L-serine + ATP = L-seryl-tRNA(Ser) + AMP + diphosphate + H(+) [RHEA:12292]
